# Ubiquinone and other terpenoid-quinone biosynthesis - Desulfosporosinus acidiphilus
KEGG pathway dai00130
Organism: Desulfosporosinus acidiphilus (Prokaryotes > Bacteria > Clostridia > Desulfosporosinus)
Projected from a reference pathway through KEGG orthologs, so not all of it need apply to this organism.
Class: Metabolism > Metabolism of cofactors and vitamins

Ubiquinone (UQ), also called coenzyme Q, and plastoquinone (PQ) are electron carriers in oxidative phosphorylation and photosynthesis, respectively. The quinoid nucleus of ubiquinone is derived from the shikimate pathway; 4-hydroxybenzoate is directly formed from chorismate in bacteria, while it can be formed from either chorismate or tyrosine in yeast. The following biosynthesis of terpenoid moiety involves reactions of prenylation, decarboxylation, and three hydroxylations alternating with three methylations. The order of these reactions are somewhat different between bacteria and yeast. Phylloquinone (vitamin K1), menaquinone (vitamin K2), and tocopherol (vitamin E) are fat-soluble vitamins. Phylloquinone is a compound present in all photosynthetic plants serving as a cofactor for photosystem I-mediated electron transport. Menaquinone is an obligatory component of the electron-transfer pathway in bacteria.

Menaquinone biosynthesis, modified futalosine pathway (module M00931, partly present)
(1) Chorismate => 3-[(1-Carboxyvinyl)oxy]benzoate. Chorismate <=> 3-[(1-Carboxyvinyl)oxy]benzoate + H2O (R10666, EC 4.2.1.151). Catalysed by chorismate dehydratase: Desaci_3157.
(2) 3-[(1-Carboxyvinyl)oxy]benzoate => 6-Amino-6-deoxyfutalosine. S-Adenosyl-L-methionine + 3-[(1-Carboxyvinyl)oxy]benzoate + H2O <=> 6-Amino-6-deoxyfutalosine + L-Methionine + HCO3- (R10667, EC 2.5.1.120). Catalysed by aminodeoxyfutalosine synthase: Desaci_1904, Desaci_1922.
(3) 6-Amino-6-deoxyfutalosine => Dehypoxanthine futalosine. Reaction R10668. No gene is listed for this step.
(4) Dehypoxanthine futalosine => Cyclic dehypoxanthine futalosine. Dehypoxanthine futalosine + S-Adenosyl-L-methionine <=> Cyclic dehypoxanthine futalosine + 5'-Deoxyadenosine + L-Methionine (R08588, EC 1.21.98.1). Catalysed by cyclic dehypoxanthinyl futalosine synthase: Desaci_1923.
(5) Cyclic dehypoxanthine futalosine => 1,4-Dihydroxy-6-naphthoate. Reaction R08589. No gene is listed for this step.

Further reactions
* 1,4-Dihydroxy-2-naphthoyl-CoA => 1,4-Dihydroxy-2-naphthoate. 1,4-Dihydroxy-2-naphthoyl-CoA + H2O <=> 1,4-Dihydroxy-2-naphthoate + CoA (R07262, EC 3.1.2.28). Catalysed by 1,4-dihydroxy-2-naphthoyl-CoA hydrolase: Desaci_2344.
* 4-Hydroxybenzoate + all-trans-Polyprenyl diphosphate => 4-Hydroxy-3-polyprenylbenzoate. all-trans-Polyprenyl diphosphate + 4-Hydroxybenzoate <=> 4-Hydroxy-3-polyprenylbenzoate + Diphosphate (R05000, EC 2.5.1.39). Catalysed by 4-hydroxybenzoate polyprenyltransferase: Desaci_1921.
* 2-Methoxy-6-all-trans-polyprenyl-1,4-benzoquinol => 5-Methoxy-2-methyl-3-(all-trans-polyprenyl)benzene-1,4-diol. S-Adenosyl-L-methionine + 2-Methoxy-6-all-trans-polyprenyl-1,4-benzoquinol <=> S-Adenosyl-L-homocysteine + 5-Methoxy-2-methyl-3-(all-trans-polyprenyl)benzene-1,4-diol (R09737, EC 2.1.1.201). Catalysed by demethylmenaquinone methyltransferase / 2-methoxy-6-polyprenyl-1,4-benzoquinol methylase: Desaci_3169.
* 1,4-Dihydroxy-2-naphthoate + all-trans-Polyprenyl diphosphate => Demethylmenaquinol. all-trans-Polyprenyl diphosphate + 1,4-Dihydroxy-2-naphthoate <=> Demethylmenaquinol + Diphosphate + CO2 (R10757, EC 2.5.1.74). Catalysed by 1,4-dihydroxy-2-naphthoate polyprenyltransferase: Desaci_1674.
* Demethylmenaquinol => Menaquinol. Demethylmenaquinol + S-Adenosyl-L-methionine <=> Menaquinol + S-Adenosyl-L-homocysteine (R09736, EC 2.1.1.163). Catalysed by demethylmenaquinone methyltransferase / 2-methoxy-6-polyprenyl-1,4-benzoquinol methylase: Desaci_3169.
* 4-Hydroxy-3-polyprenylbenzoate => 2-Polyprenylphenol. 2-Polyprenylphenol + CO2 <=> 4-Hydroxy-3-polyprenylbenzoate (R04985, EC 4.1.1.98). Catalysed by flavin prenyltransferase: Desaci_2038.
* Phylloquinone => Phylloquinol. Phylloquinone + NADH + H+ <=> Phylloquinol + NAD+ (R03816, EC 1.6.5.2). Catalysed by NAD(P)H dehydrogenase (quinone): Desaci_0643, Desaci_2409, Desaci_3244.
* Menaquinone => Menaquinol. Menaquinone + H+ + NADH <=> Menaquinol + NAD+ (R02964, EC 1.6.5.2). Catalysed by NAD(P)H dehydrogenase (quinone): Desaci_0643, Desaci_2409, Desaci_3244.
* 2-Polyprenyl-6-methoxy-1,4-benzoquinone + S-Adenosyl-L-methionine <=> 2-Polyprenyl-3-methyl-6-methoxy-1,4-benzoquinone + S-Adenosyl-L-homocysteine (R08774). Catalysed by demethylmenaquinone methyltransferase / 2-methoxy-6-polyprenyl-1,4-benzoquinol methylase: Desaci_3169.
